Organism: Eragrostis curvula
Source: MapMan bin assignment (PLAZA 5.0)

Genes assigned to this bin (2):
- EJB05_19065
- EJB05_57033

MapMan bin: Cell cycle organisation > organelle division > plastid division > regulatory protein (GC1/SulA)
Identifier: 13.6.1.5
Parent bin: Cell cycle organisation > organelle division > plastid division
